Pyridoxine 5'-phosphate biosynthesis in Isoalcanivorax pacificus W11-5

Class: Cofactor biosynthesis. Proteins placed by automatic annotation (unreviewed entries).

Sub-pathway: pyridoxine 5'-phosphate from D-erythrose 4-phosphate
Step 2 of 5: 4-phosphoerythronate dehydrogenase (EC 1.1.1.290). Genes: pdxB (S7S_07500, A0A0B4XLB3)
  4-phospho-D-erythronate + NAD(+) = (R)-3-hydroxy-2-oxo-4-phosphooxybutanoate + NADH + H(+) [RHEA:18829]
Step 3 of 5: phosphoserine transaminase (EC 2.6.1.52). Genes: serC (S7S_10735, A0A0B4XJW5)
  4-(phosphooxy)-L-threonine + 2-oxoglutarate = (R)-3-hydroxy-2-oxo-4-phosphooxybutanoate + L-glutamate [RHEA:16573]
  O-phospho-L-serine + 2-oxoglutarate = 3-phosphooxypyruvate + L-glutamate [RHEA:14329]
Step 4 of 5: 4-hydroxythreonine-4-phosphate dehydrogenase (EC 1.1.1.262). Genes: pdxA (S7S_14920, A0A0B4XQB1)
  4-(phosphooxy)-L-threonine + NAD(+) = 3-amino-2-oxopropyl phosphate + CO2 + NADH [RHEA:32275]
Step 5 of 5: pyridoxine 5'-phosphate synthase (EC 2.6.99.2). Genes: pdxJ (S7S_12375, A0A0B4XRK8)
  3-amino-2-oxopropyl phosphate + 1-deoxy-D-xylulose 5-phosphate = pyridoxine 5'-phosphate + phosphate + 2 H2O + H(+) [RHEA:15265]
